AMP biosynthesis via salvage pathway in Pseudoalteromonas luteoviolacea DSM 6061

Class: Purine metabolism. Proteins placed by automatic annotation (unreviewed entries).

Sub-pathway: AMP from ADP
Step 1 of 1: adenylate kinase (EC 2.7.4.3). Genes: adk (N475_22095, A0A166V8U2)
  AMP + ATP = 2 ADP [RHEA:12973]

Sub-pathway: AMP from adenine
Step 1 of 1: adenine phosphoribosyltransferase (EC 2.4.2.7). Genes: apt (N475_17685, A0A161ZWD7)
  AMP + diphosphate = 5-phospho-alpha-D-ribose 1-diphosphate + adenine [RHEA:16609]
